# Other types of O-glycan biosynthesis - Saprolegnia parasitica
KEGG pathway spar00514
Organism: Saprolegnia parasitica (Eukaryotes > Protists > Stramenopiles > Oomycetes)
Derived from the reference map by orthology, which does not show that the pathway is active here.
Class: Metabolism > Glycan biosynthesis and metabolism

Reactions
UDP-D-galactose + Tn antigen <=> UDP + Thomsen-Friedenreich antigen (R05908, EC 2.4.1.122). Catalysed by glycoprotein-N-acetylgalactosamine 3-beta-galactosyltransferase: SPRG_07184, SPRG_09136, SPRG_10670, SPRG_14361.
UDP-N-acetyl-D-glucosamine + [Protein]-L-serine <=> UDP + G12573 (R09304, EC 2.4.1.255). Catalysed by protein O-GlcNAc transferase: SPRG_05035, SPRG_08133, SPRG_14136, SPRG_19298.

Other genes on the map
SPRG_08201: hypothetical protein [K20781; EC 2.4.1.-]
SPRG_13373: hypothetical protein [K20781; EC 2.4.1.-]
SPRG_10532: hypothetical protein
